Organism: Granulicella sibirica. Proteins placed by automatic annotation (unreviewed entries).

Member: glutathione gamma-glutamate hydrolase (EC 3.4.19.13); gamma-glutamyltransferase (EC 2.3.2.2). Genes: GRAN_1208 (A0A4Q0T707)
  glutathione + H2O = L-cysteinylglycine + L-glutamate [RHEA:28807]
  an N-terminal (5-L-glutamyl)-[peptide] + an alpha-amino acid = 5-L-glutamyl amino acid + an N-terminal L-alpha-aminoacyl-[peptide] [RHEA:23904]
  an S-substituted glutathione + H2O = an S-substituted L-cysteinylglycine + L-glutamate [RHEA:59468]

Pathway: glutathione metabolism (sulfur metabolism) in Granulicella sibirica.
